A KEGG organism pathway
Organism: Andreesenella acetica (Prokaryotes > Bacteria > Clostridia > Andreesenella)
The steps and any description are KEGG's general ones. This genome's genes are matched to them by orthology.

[Genes]
* mfd (CACET_c01080): transcription-repair-coupling factor Mfd [K03723; EC 5.6.2.4]
* uvrA (CACET_c32780): UvrABC system protein A [K03701]
* uvrB (CACET_c32790): UvrABC system protein B [K03702]
* uvrC1 (CACET_c24790): UvrABC system protein C [K03703]
* uvrC2 (CACET_c32760): UvrABC system protein C [K03703]
* pcrA (CACET_c04510): ATP-dependent DNA helicase PcrA [K03657; EC 5.6.2.4]
* helD (CACET_c16990): helicase IV [K03657; EC 5.6.2.4]
* CACET_c14590: DNA polymerase I [K02335; EC 2.7.7.7]
* ligA (CACET_c04520): NAD dependent DNA ligase LigA [K01972; EC 6.5.1.2]

Name of this pathway: Nucleotide excision repair - Andreesenella acetica
KEGG pathway cace03420
Class: Genetic Information Processing > Replication and repair
